A KEGG organism pathway
Organism: Fretibacter rubidus (Prokaryotes > Bacteria > Alphaproteobacteria > Fretibacter)
Genes are placed on KEGG's reference pathway by orthology. The organism may not use every step.
Only part of this genome's gene assignments is listed here.

[Interactions and regulation (reference wiring, genes placed by orthology)]
  beta-Lactam antibiotics inhibits AB6B37_04510 [mrcA], mrdA and AB6B37_09125 [ftsI].

[Genes]
  nagZ (AB6B37_05535): beta-N-acetylhexosaminidase [K01207; EC 3.2.1.52]
  AB6B37_09125: peptidoglycan D,D-transpeptidase FtsI family protein [K03587; EC 3.4.16.4]
  AB6B37_04510: transglycosylase domain-containing protein [K05366; EC 2.4.99.28, 3.4.16.4]
  mrdA (AB6B37_07840): penicillin-binding protein 2 [K05515; EC 3.4.16.4]

Name of this pathway: beta-Lactam resistance - Fretibacter rubidus
KEGG pathway frb01501
Class: Human Diseases > Drug resistance: antimicrobial
